Hyaluronan biosynthesis in Probosciger aterrimus

Class: Glycan biosynthesis. Proteins placed by automatic annotation (unreviewed entries).

Member: hyaluronan synthase (EC 2.4.1.212). Genes: Has2 (PROATE_R14071, A0A7K5F1X5)
  N-acetyl-beta-D-glucosaminyl-(1->4)-[hyaluronan](n) + UDP-alpha-D-glucuronate = [hyaluronan](n+1) + UDP + H(+) [RHEA:12528]
  [hyaluronan](n) + UDP-N-acetyl-alpha-D-glucosamine = N-acetyl-beta-D-glucosaminyl-(1->4)-[hyaluronan](n) + UDP + H(+) [RHEA:20465]
